Lipopolysaccharide biosynthesis in Candidatus Paraburkholderia kirkii UZHbot1

Class: Bacterial outer membrane biogenesis. Proteins placed by automatic annotation (unreviewed entries).

Member: 3-deoxy-8-phosphooctulonate synthase (EC 2.5.1.55). Genes: kdsA (BKIR_c6_3065, G4MFL5)
  D-arabinose 5-phosphate + phosphoenolpyruvate + H2O = 3-deoxy-alpha-D-manno-2-octulosonate-8-phosphate + phosphate [RHEA:14053]
